A KEGG organism pathway
Organism: Marinobacter nanhaiticus (Prokaryotes > Bacteria > other Gammaproteobacteria > Marinobacter)
Genes are placed on KEGG's reference pathway by orthology. The organism may not use every step.
Only part of this genome's gene assignments is listed here.

[Genes]
* secA (RE428_36870): preprotein translocase subunit SecA [K03070; EC 7.4.2.8]
* secB (RE428_39500): preprotein translocase subunit SecB [K03071]
* secE (RE428_08570): preprotein translocase subunit SecE [K03073]
* secF (RE428_21850): preprotein translocase subunit SecF [K03074]
* secG (RE428_40230): preprotein translocase subunit SecG [K03075]
* secY (RE428_08900): preprotein translocase subunit SecY [K03076]
* lepB (RE428_35000): signal peptidase I [K03100; EC 3.4.21.89]
* lspA (RE428_09960): signal peptidase II [K03101; EC 3.4.23.36]
* ffh (RE428_35250): signal recognition particle subunit SRP54 [K03106; EC 3.6.5.4]
* tatC_1 (RE428_38180): sec-independent protein translocase protein TatC [K03118]
* tatC_2 (RE428_43100): sec-independent protein translocase protein TatC [K03118]
* yajC (RE428_21830): preprotein translocase subunit YajC [K03210]
* yidC (RE428_48550): YidC/Oxa1 family membrane protein insertase [K03217]

Name of this pathway: Protein export - Marinobacter nanhaiticus
KEGG pathway mnk03060
Class: Genetic Information Processing > Folding, sorting and degradation
